Pathway: Exopolysaccharide biosynthesis - Brevundimonas nasdae
KEGG pathway bnd00543
Organism: Brevundimonas nasdae (Prokaryotes > Bacteria > Alphaproteobacteria > Brevundimonas)
Genes are placed on KEGG's reference pathway by orthology. The organism may not use every step.
Class: Metabolism > Glycan biosynthesis and metabolism

Genes:
KWG56_14760: WcaI family glycosyltransferase [K03208]
KWG56_14755: WcaF family extracellular polysaccharide biosynthesis acetyltransferase [K03818; EC 2.3.1.-]
KWG56_03105: exopolysaccharide biosynthesis polyprenyl glycosylphosphotransferase [K20997]
cysE (KWG56_06865): serine O-acetyltransferase [K00640; EC 2.3.1.30]
